# Fstl1
Organism: Mus musculus (translated from human by orthology)
Identifier: Q62356
Protein name: Follistatin-related protein 1

Regulation collected from pathway and interaction resources:
Signalling regulators without a cited paper, each inhibits Fstl1: Fst [KEGG]; Nos3 [Wang]
Ar (Androgen receptor) regulates transcription of Fstl1 [HTRIdb; PMID 20610535]
Binding partners, no direction known: Appbp2 [HuRI, IntAct, SPIKE; PMID 19060904, 25416956, 32296183]; Cd14 [IntAct, Lit-BM-17; PMID 20860622, 22265692]